Fe-Mo cofactor biosynthesis in Methanobrevibacter curvatus

Class: Cofactor biosynthesis. Proteins placed by automatic annotation (unreviewed entries).

Other members. Genes: nifB_2 (MBCUR_05650, A0A166CBM4), nifD_1 (MBCUR_00950, A0A166E7L8)
